Organism: Arabidopsis thaliana
Source: MapMan bin assignment (Mercator4 X4, Ensembl Plants 39)

Catalytic component (1):
AT4G16710

Membrane-anchor component (1):
AT4G18230

MapMan bin: Protein modification > N-linked glycosylation > dolichol-phosphate-linked oligosaccharide precursor assembly > ALG13-ALG14 UDP-N-acetylglucosamine transferase complex
Identifier: 18.1.4.2
Parent bin: Protein modification > N-linked glycosylation > dolichol-phosphate-linked oligosaccharide precursor assembly
Child terms with annotated genes: Protein modification > N-linked glycosylation > dolichol-phosphate-linked oligosaccharide precursor assembly > ALG13-ALG14 UDP-N-acetylglucosamine transferase complex > ALG13 catalytic component (1); Protein modification > N-linked glycosylation > dolichol-phosphate-linked oligosaccharide precursor assembly > ALG13-ALG14 UDP-N-acetylglucosamine transferase complex > ALG14 membrane-anchor component (1)
